lipid IVA biosynthesis

Organism: Tarenaya hassleriana
Source: SpiderflowerCyc enzyme list, placed on PMN pathways by enzyme name (computationally predicted pathway/genome database)

Identifier: NAGLIPASYN-PWY
Synonyms: lipid-A-precursor biosynthesis (E. coli)
Pathway class: Lipid IVA Biosynthesis
Linked pathways: UDP-N-acetyl-α-D-glucosamine -> UDP-N-acetyl-D-glucosamine biosynthesis I; lipid IVA (E. coli) -> Kdo transfer to lipid IVA I; a (3R)-3-hydroxytetradecanoyl-[acp] -> palmitate biosynthesis II (bacteria and plants)
Evidence in the reference record: experimental

Summary (from the reference record of this pathway):
Lipid A is a major cell envelop component of Gram-negative bacteria. There is no evidence of existence of lipid A in plants. However many gene homologous of the pathway have been identified from the Arabidopsis genome. It suggests that plants may use a similar pathway in synthesizing structural-similar compounds.

Reaction steps:
1. UDP-N-acetyl-α-D-glucosamine + a (3R)-3-hydroxytetradecanoyl-[acp] => UDP-3-O-[(3R)-3-hydroxymyristoyl]-N-acetyl-α-D-glucosamine + a soluble [acyl-carrier protein] (EC 2.3.1.129; UDPNACETYLGLUCOSAMACYLTRANS-RXN)
   enzyme: UDP-N-acetylglucosamine acyltransferase, encoded by LOC104814611, LOC104814617, LOC104827538, LOC109116077, LOC104807985
2. UDP-3-O-[(3R)-3-hydroxymyristoyl]-N-acetyl-α-D-glucosamine + H2O => UDP-3-O-[(3R)-3-hydroxymyristoyl]-α-D-glucosamine + acetate (EC 3.5.1.108; UDPACYLGLCNACDEACETYL-RXN)
   enzyme: UDP-3-O-acyl-N-acetylglucosamine deacetylase, encoded by LOC104821906
3. a (3R)-3-hydroxytetradecanoyl-[acp] + UDP-3-O-[(3R)-3-hydroxymyristoyl]-α-D-glucosamine => UDP-2-N,3-O-bis[(3R)-3-hydroxytetradecanoyl]-α-D-glucosamine + a soluble [acyl-carrier protein] + H+ (EC 2.3.1.191; UDPHYDROXYMYRGLUCOSAMNACETYLTRANS-RXN)
   enzyme: UDP-3-O-(3-hydroxymyristoyl)glucosamine N-acyltransferase, encoded by LOC104812945
4. H2O + UDP-2-N,3-O-bis[(3R)-3-hydroxytetradecanoyl]-α-D-glucosamine => 2 H+ + lipid X (E. coli) + UMP (EC 3.6.1.54; LIPIDXSYNTHESIS-RXN)
   no enzyme is linked to this step in the database
5. lipid X (E. coli) + UDP-2-N,3-O-bis[(3R)-3-hydroxytetradecanoyl]-α-D-glucosamine => lipid A disaccharide (E. coli) + UDP + H+ (EC 2.4.1.182; LIPIDADISACCHARIDESYNTH-RXN)
   enzyme: lipid A disaccharide synthase, encoded by LOC104826609
6. lipid A disaccharide (E. coli) + ATP => lipid IVA (E. coli) + ADP + H+ (EC 2.7.1.130; TETRAACYLDISACC4KIN-RXN)
   enzyme: tetraacyldisaccharide 4'-kinase, encoded by LOC104825406

Genes (9): LOC104814611, LOC104814617, LOC104827538, LOC109116077, LOC104807985, LOC104821906, LOC104812945, LOC104826609, LOC104825406
